Molybdopterin biosynthesis in Corethrella appendiculata

Class: Cofactor biosynthesis. Proteins placed by automatic annotation (unreviewed entries).

Member: molybdopterin molybdotransferase (EC 2.10.1.1); molybdopterin adenylyltransferase (EC 2.7.7.75). Genes: U5EWG7
  adenylyl-molybdopterin + molybdate = Mo-molybdopterin + AMP + H(+) [RHEA:35047]
  molybdopterin + ATP + H(+) = adenylyl-molybdopterin + diphosphate [RHEA:31331]
Member: cyclic pyranopterin monophosphate synthase (EC 4.6.1.17); GTP 3',8-cyclase (EC 4.1.99.22). Genes: U5ER75
  (8S)-3',8-cyclo-7,8-dihydroguanosine 5'-triphosphate = cyclic pyranopterin phosphate + diphosphate [RHEA:49580]
  GTP + AH2 + S-adenosyl-L-methionine = (8S)-3',8-cyclo-7,8-dihydroguanosine 5'-triphosphate + 5'-deoxyadenosine + L-methionine + A + H(+) [RHEA:49576]
